ADP-L-glycero-beta-D-manno-heptose biosynthesis in Sulfurimicrobium lacus

Class: Nucleotide-sugar biosynthesis. Proteins placed by automatic annotation (unreviewed entries).

Sub-pathway: ADP-L-glycero-beta-D-manno-heptose from D-glycero-beta-D-manno-heptose 7-phosphate
Step 4 of 4: ADP-glyceromanno-heptose 6-epimerase (EC 5.1.3.20). Genes: hldD (SKTS_07140, A0A6F8V809)
  ADP-D-glycero-beta-D-manno-heptose = ADP-L-glycero-beta-D-manno-heptose [RHEA:17577]
